Galactose metabolism in Petrocella atlantisensis

Class: Carbohydrate metabolism. Proteins placed by automatic annotation (unreviewed entries).

Member: galactokinase (EC 2.7.1.6). Genes: galK (PATL70BA_1652, A0A3P7S4X9)
  alpha-D-galactose + ATP = alpha-D-galactose 1-phosphate + ADP + H(+) [RHEA:13553]
Member: UDP-glucose--hexose-1-phosphate uridylyltransferase (EC 2.7.7.12). Genes: galT (PATL70BA_1650, A0A3P7PU99)
  alpha-D-galactose 1-phosphate + UDP-alpha-D-glucose = alpha-D-glucose 1-phosphate + UDP-alpha-D-galactose [RHEA:13989]
Member: UDP-glucose 4-epimerase (EC 5.1.3.2). Genes: galE (PATL70BA_0713, A0A3P7NZ35), galE (PATL70BA_1651, A0A3P7PF46)
  UDP-alpha-D-glucose = UDP-alpha-D-galactose [RHEA:22168]
